1853130.6 (emmamglass/ProbioticsAndWomensHealth): Sphingolipid metabolism
Organism: Pseudomonas silesiensis
3 reactions and 11 genes.
The model file names no subsystems; reactions are grouped by the subsystem or pathway that their identifiers have in BiGG, VMH, KEGG or MetaCyc, so a group may be only a fragment of its pathway.
Identifiers like ahz:APS56_04595 are KEGG genes, often of other species, which seem to stand in for this genome's matching genes.

1. Sulfatide sulfohydrolase, EC 3.1.6.1, 3.1.6.8
   Sulfatide + H2O ⇌ Cerebroside + Sulfate + H+  (cytosol)
   Genes: ahz:APS56_04595 or mare:EJ994_11010 or vir:X953_15095 or fbt:D770_23800 or pcay:FRD00_07775 or sus:Acid_7475

2. Acylneuraminyl hydrolase, EC 3.2.1.18
   5-acetamido-3,5-dideoxy-D-glycero-beta-D-galacto-non-2-ulopyranosonate + Cerebroside ⇌ GM4 + H2O  (cytosol)
   Genes: grw:FTO74_06220 or roo:G5S37_06950 or bbf:BBB_1791

3. R06099, EC 3.2.1.23
   LacCer + H2O ⇌ alpha-D-Galactose + Glucocerebroside  (cytosol)
   Genes: vbh:CMV30_05015 or kpnk:BN49_2708